# Phenylalanine metabolism - Maribacter cobaltidurans
KEGG pathway marb00360
Organism: Maribacter cobaltidurans (Prokaryotes > Bacteria > Bacteroidota > Maribacter)
Projected from a reference pathway through KEGG orthologs, so not all of it need apply to this organism.
Class: Metabolism > Amino acid metabolism

Reactions:
* Phenylacetyl-CoA => 2-(1,2-Epoxy-1,2-dihydrophenyl)acetyl-CoA. Phenylacetyl-CoA + Oxygen + NADPH + H+ <=> 2-(1,2-Epoxy-1,2-dihydrophenyl)acetyl-CoA + H2O + NADP+ (R09838, EC 1.14.13.149). Catalysed by ring-1,2-phenylacetyl-CoA epoxidase subunit PaaE: CJ263_07970.
* (3S)-3-Hydroxyadipyl-CoA => 3-Oxoadipyl-CoA. (3S)-3-Hydroxyadipyl-CoA + NAD+ <=> 3-Oxoadipyl-CoA + NADH + H+ (R06941, EC 1.1.1.157). Catalysed by 3-hydroxybutyryl-CoA dehydrogenase: CJ263_18240.
* Phenylpyruvate <=> L-Phenylalanine. L-Phenylalanine + 2-Oxoglutarate <=> Phenylpyruvate + L-Glutamate (R00694, EC 2.6.1.1, 2.6.1.9). Catalysed by aspartate aminotransferase: CJ263_13765, CJ263_14050; histidinol-phosphate aminotransferase: CJ263_09015, hisC (CJ263_18995), hisC (CJ263_11305), CJ263_20765.
* D-Phenylalanine => Phenylpyruvate. D-Phenylalanine + H2O + Quinone <=> Phenylpyruvate + Ammonia + Hydroquinone (R01374, EC 1.4.5.1). Catalysed by D-amino-acid dehydrogenase: CJ263_10995.
* Phenylpyruvate => 2-Hydroxyphenylacetate. Phenylpyruvate + Oxygen <=> 2-Hydroxyphenylacetate + CO2 (R01372, EC 1.13.11.27). Catalysed by 4-hydroxyphenylpyruvate dioxygenase: hppD (CJ263_11310).
* D-Phenylalanine <=> Phenylpyruvate. D-Phenylalanine + 2-Oxoglutarate <=> Phenylpyruvate + D-Glutamate (R01582, EC 2.6.1.21). Catalysed by D-alanine transaminase: CJ263_19475.
* 2-Phenylacetamide => Phenylacetic acid. 2-Phenylacetamide + H2O <=> Phenylacetic acid + Ammonia (R02540, EC 3.5.1.4). Catalysed by amidase: CJ263_14645.
* L-Phenylalanine => 2-Phenylacetamide. L-Phenylalanine + Oxygen <=> 2-Phenylacetamide + CO2 (R00698, EC 1.11.1.21). Catalysed by catalase-peroxidase: katG (CJ263_07545).
* Phenethylamine <=> Phenylacetaldehyde. Phenethylamine + Oxygen + H2O <=> Phenylacetaldehyde + Ammonia + Hydrogen peroxide (R02613, EC 1.4.3.4). Catalysed by monoamine oxidase: CJ263_02540.
* L-Phenylalanine => L-Tyrosine. Tetrahydrobiopterin + L-Phenylalanine + Oxygen <=> Dihydrobiopterin + L-Tyrosine + H2O (R01795, EC 1.14.16.1). Catalysed by phenylalanine-4-hydroxylase: CJ263_12610.
